# Vrtn
Organism: Rattus norvegicus (translated from human by orthology)
Identifier: M0RCR3

Regulation collected from pathway and interaction resources:
1. Binding partners, no direction known: C9orf72 [HuRI, IntAct; PMID 32296183]